Lipoprotein biosynthesis (N-acyl transfer) in Gordonia jinghuaiqii

Class: Protein modification. Proteins placed by automatic annotation (unreviewed entries).

Member: apolipoprotein N-acyltransferase (EC 2.3.1.269). Genes: lnt (H1R19_11950, A0A7D7LW29)
  N-terminal S-1,2-diacyl-sn-glyceryl-L-cysteinyl-[lipoprotein] + a glycerophospholipid = N-acyl-S-1,2-diacyl-sn-glyceryl-L-cysteinyl-[lipoprotein] + a 2-acyl-sn-glycero-3-phospholipid + H(+) [RHEA:48228]
